IMP biosynthesis via salvage pathway in Wenxinia marina DSM 24838

Class: Purine metabolism. Proteins placed by automatic annotation (unreviewed entries).

Sub-pathway: IMP from hypoxanthine
Step 1 of 1: hypoxanthine phosphoribosyltransferase (EC 2.4.2.8). Genes: Wenmar_03774 (A0A0D0NH46)
  GMP + diphosphate = guanine + 5-phospho-alpha-D-ribose 1-diphosphate [RHEA:25424]
  IMP + diphosphate = hypoxanthine + 5-phospho-alpha-D-ribose 1-diphosphate [RHEA:17973]
